Pathway: Protein export - Mariniplasma anaerobium
KEGG pathway manr03060
Organism: Mariniplasma anaerobium (Prokaryotes > Bacteria > Mycoplasmatota > Mariniplasma)
Derived from the reference map by orthology, which does not show that the pathway is active here.
Class: Genetic Information Processing > Folding, sorting and degradation

The protein export is the active transport of proteins from the cytoplasm to the exterior of the cell, or to the periplasmic compartment in Gram-negative bacteria. The sec dependent pathway is the general protein export system that transports newly synthesized proteins into or across the cell membrane. The translocation channel is formed from a conserved trimeric membrane protein complex, called the Sec61/SecY complex. The twin-arginine translocation (Tat) pathway is another protein transport system that transports folded proteins in bacteria, archaea, and chloroplasts. Many Tat systems comprise three functionally different membrane proteins, TatA, TatB, and TatC, but TatA and TatE seem to have overlapping functions, with TatA having by far the more important role.

## Genes
- secY (MPAN_002420): protein translocase subunit SecY [K03076]
- MPAN_004280: hypothetical protein [K03075]
- MPAN_017680: hypothetical protein [K03217]
- secA (MPAN_012290): protein translocase subunit SecA [K03070; EC 7.4.2.8]
- ffh (MPAN_004880): signal recognition particle protein [K03106; EC 3.6.5.4]
- ftsY (MPAN_004860): signal recognition particle receptor FtsY [K03110]
- MPAN_004800: hypothetical protein [K03100; EC 3.4.21.89]
- lspA (MPAN_008760): lipoprotein signal peptidase [K03101; EC 3.4.23.36]
- MPAN_003600: hypothetical protein [K13280; EC 3.4.21.89]
- MPAN_011340: hypothetical protein [K13280; EC 3.4.21.89]
- MPAN_011370: hypothetical protein [K13280; EC 3.4.21.89]
- MPAN_014280: hypothetical protein [K13280; EC 3.4.21.89]
- MPAN_014300: hypothetical protein [K13280; EC 3.4.21.89]
